beta-Alanine metabolism - Aliarcobacter thereius
KEGG pathway athr00410
Organism: Aliarcobacter thereius (Prokaryotes > Bacteria > Campylobacterota > Aliarcobacter)
Derived from the reference map by orthology, which does not show that the pathway is active here.
Class: Metabolism > Metabolism of other amino acids

Reactions:
* beta-Alanine => Pantothenate. ATP + (R)-Pantoate + beta-Alanine <=> AMP + Diphosphate + Pantothenate (R02473, EC 6.3.2.1). Catalysed by pantoate--beta-alanine ligase: panC (ATH_0223).
* L-Aspartate => beta-Alanine. L-Aspartate <=> beta-Alanine + CO2 (R00489, EC 4.1.1.11). Catalysed by aspartate 1-decarboxylase: panD (ATH_1594).
